Pathway: Pentose and glucuronate interconversions - Providencia vermicola
KEGG pathway pvc00040
Organism: Providencia vermicola (Prokaryotes > Bacteria > Enterobacteria > Providencia)
The steps and any description are KEGG's general ones. This genome's genes are matched to them by orthology.
Class: Metabolism > Carbohydrate metabolism

Glucuronate degradation, glucuronate => pyruvate + glyceraldehyde-3P (module M00061, complete in this genome)
1. D-Glucuronate <=> D-Fructuronate (R01482, EC 5.3.1.12). Catalysed by glucuronate isomerase: uxaC (G3341_10315).
2. D-Fructuronate <=> D-Mannonate. D-Mannonate + NAD+ <=> D-Fructuronate + NADH + H+ (R02454, EC 1.1.1.57). Catalysed by fructuronate reductase: G3341_10320.
3. D-Mannonate <=> 2-Dehydro-3-deoxy-D-gluconate. D-Mannonate <=> 2-Dehydro-3-deoxy-D-gluconate + H2O (R05606, EC 4.2.1.8). Catalysed by mannonate dehydratase: uxuA (G3341_00805).
4. 2-Dehydro-3-deoxy-D-gluconate <=> 2-Dehydro-3-deoxy-6-phospho-D-gluconate. ATP + 2-Dehydro-3-deoxy-D-gluconate <=> ADP + 2-Dehydro-3-deoxy-6-phospho-D-gluconate (R01541, EC 2.7.1.45). Catalysed by 2-dehydro-3-deoxygluconokinase: G3341_12935.
5. 2-Dehydro-3-deoxy-6-phospho-D-gluconate <=> Pyruvate + D-Glyceraldehyde 3-phosphate. 2-Dehydro-3-deoxy-6-phospho-D-gluconate <=> D-Glyceraldehyde 3-phosphate + Pyruvate (R05605, EC 4.1.2.14). Catalysed by 2-dehydro-3-deoxyphosphogluconate aldolase / (4S)-4-hydroxy-2-oxoglutarate aldolase: G3341_01885, G3341_12940.

Further reactions
- UDP-glucose <=> UDP-glucuronate. UDP-glucose + H2O + 2 NAD+ <=> UDP-glucuronate + 2 NADH + 2 H+ (R00286, EC 1.1.1.22). Catalysed by UDPglucose 6-dehydrogenase: G3341_19350.
- beta-D-Glucuronoside => D-Glucuronate. H2O + beta-D-Glucuronoside <=> D-Glucuronate + Alcohol (R01478, EC 3.2.1.31). Catalysed by beta-glucuronidase: uidA (G3341_05480).
- Xylitol <=> D-Xylulose. Xylitol + NAD+ <=> D-Xylulose + NADH + H+ (R01896, EC 1.1.1.9). Catalysed by D-xylulose reductase: G3341_13485.
- D-Xylulose <=> D-Xylulose 5-phosphate. ATP + D-Xylulose <=> ADP + D-Xylulose 5-phosphate (R01639, EC 2.7.1.17). Catalysed by xylulokinase: xylB (G3341_13490).
- D-Glucose 1-phosphate => UDP-glucose. UTP + D-Glucose 1-phosphate <=> Diphosphate + UDP-glucose (R00289, EC 2.7.7.9). Catalysed by UTP--glucose-1-phosphate uridylyltransferase: galU (G3341_03830), galU (G3341_09825).
- D-Galacturonate <=> D-Tagaturonate (R01983, EC 5.3.1.12). Catalysed by glucuronate isomerase: uxaC.
- 3-Dehydro-L-gulonate => 3-Dehydro-L-gulonate 6-phosphate. 3-Dehydro-L-gulonate + ATP <=> 3-Dehydro-L-gulonate 6-phosphate + ADP (R07127, EC 2.7.1.53). Catalysed by L-xylulokinase: G3341_00505.
- L-Xylulose <=> L-Xylulose 5-phosphate. ATP + L-Xylulose <=> ADP + L-Xylulose 5-phosphate (R01901, EC 2.7.1.53). Catalysed by L-xylulokinase: G3341_00505.
- D-Xylulose <=> D-Lyxose (R01898, EC 5.3.1.15). Catalysed by D-lyxose ketol-isomerase: G3341_13480.
- 4-Deoxy-L-threo-hex-4-enopyranuronate <=> 5-Dehydro-4-deoxy-D-glucuronate (R13196, EC 4.2.99.25). Catalysed by unsaturated pyranuronate lyase: G3341_16955.
- D-Ribulose 5-phosphate <=> D-Xylulose 5-phosphate (R01529, EC 5.1.3.1). Catalysed by ribulose-phosphate 3-epimerase: G3341_00370.

Modules complete in this genome
- Glucuronate degradation, glucuronate => pyruvate + glyceraldehyde-3P (M00061)
